# Ndc80
Organism: Mus musculus (translated from human by orthology)
Identifier: Q9D0F1
Protein name: Kinetochore protein NDC80 homolog

Regulation collected from pathway and interaction resources:
1. Aurka (Aurora kinase A) acts on Ndc80 [HPRD, PhosphoPoint, PhosphoSite, Sparser, iPTMnet; PMID 14602875, 17129782, 25268173, 25987563, 26166783, 29142109, 29187526, 30409912, 32027339, 33988677, 31872801]
2. Nek2 (Serine/threonine-protein kinase Nek2) activates Ndc80 [HINT, HPRD, HPRD-phos, Lit-BM-17, PhosphoNetworks, PhosphoPoint, PhosphoSite, REACH, RLIMS-P, SIGNOR, SPIKE, Sparser, Wang, dbPTM, iPTMnet, phosphoELM; PMID 12386167, 9295362, 21900206, 18297113, 21832156, 24662830, 26595804, 27764815, 22655255, 27019372, 19228686]
3. Aurkb (Aurora kinase B) inhibits (majority of sources) or activates Ndc80 [HPRD, KEGG-MEDICUS, PhosphoSite, RLIMS-P, SIGNOR, Wang, iPTMnet, phosphoELM; PMID 14602875, 20471944, 23569217]
4. E2f4 (Transcription factor E2F4) inhibits Ndc80 [ACSN, SPIKE; PMID 16135806, 18319725]
5. Nek1 (Serine/threonine-protein kinase Nek1) acts on Ndc80 [HPRD, PhosphoPoint, PhosphoSite, iPTMnet, phosphoELM; PMID 12386167]
6. Ar (Androgen receptor) regulates transcription of Ndc80 [HTRIdb; PMID 20610535]
7. Atf4 (Cyclic AMP-dependent transcription factor ATF-4) induces transcription of Ndc80 [GEREDB, TRRUST, DoRothEA confidence D; PMID 17822787]
8. Creb1 (Cyclic AMP-responsive element-binding protein 1) induces transcription of Ndc80 [GEREDB, TRRUST, DoRothEA confidence D; PMID 17822787]
9. E2f4 (Transcription factor E2F4) induces transcription of Ndc80 [DoRothEA-A, ENCODE-proximal, HTRIdb, PAZAR, RegNetwork, TRED, DoRothEA confidence A; PMID 17531812]
10. Foxp3 (Forkhead box protein P3) regulates transcription of Ndc80 [HTRIdb; PMID 20554955]
11. Transcription factors without a cited paper, each regulates transcription of Ndc80: E2f1 [ARACNe-GTEx, JASPAR, RegNetwork, TRED, DoRothEA confidence B]
12. Phosphorylation at Ser5 by Aurkb [PhosphoSite, RLIMS-P, SIGNOR; PMID 20471944, 23569217]
13. Phosphorylation at Ser15 by Aurkb [PhosphoSite, SIGNOR; PMID 20471944]
14. Phosphorylation at Ser44 by Aurkb [PhosphoSite, SIGNOR; PMID 20471944]; Aurka [PhosphoSite]
15. Phosphorylation at Thr49 by Aurkb [PhosphoSite]
16. Phosphorylation at Ser55 by Aurka [PhosphoSite, Sparser; PMID 33988677]; Aurkb [HPRD, PhosphoSite, phosphoELM]
17. Phosphorylation at Ser69 by Aurka [PhosphoSite, Sparser; PMID 31872801, 33988677]; Aurkb [HPRD, PhosphoSite]
18. Phosphorylation at Ser165 by Nek2 [HPRD, KEA, PhosphoNetworks, PhosphoSite, REACH, RLIMS-P, SIGNOR, Sparser, dbPTM, phosphoELM; PMID 12386167, 18297113, 21832156, 22655255, 24662830, 27019372, 27764815]; Nek1 [HPRD, KEA, PhosphoSite, phosphoELM; PMID 12386167]
19. Binding partners, no direction known: Amotl2 [HPRD, IntAct, SPIKE; PMID 16189514, 29892012, 31515488]; Atf4 [HuRI, InnateDB, IntAct; PMID 25416956, 29892012, 31515488, 32296183]; Bloc1s6 [HPRD, SPIKE; PMID 16189514]; Calcoco1 [HINT, HPRD, IntAct, SPIKE; PMID 33961781, 16189514, 25416956, 16713569]; Cchcr1 [HuRI, IntAct; PMID 25416956, 32296183]; Cenph [HINT, HuRI, IntAct, SPIKE; PMID 15713649, 33961781, 32296183, 17145710]; Eps15l1 [HINT, HuRI; PMID 33961781]; Hgs [HuRI, IntAct; PMID 25416956, 32296183]; Hip1r [HINT, HuRI; PMID 33961781]; Klhl12 [HPRD, SPIKE; PMID 16189514, 16713569]; Knl1 [HINT, Lit-BM-17; PMID 21199919, 26496610, 33961781]; Mad1l1 [HPRD, SPIKE; PMID 12351790, 16713569]; Mad2l1 [HPRD, SPIKE; PMID 12351790, 16189514]; Mis12 [HINT, HPRD; PMID 15502821, 26496610, 33961781, 35271311]; Ndc80 [HINT, HPRD, Lit-BM-17; PMID 14602875, 20944740, 9295362, 20360068]; Nuf2 [BioGRID, HINT, HPRD, IntAct, Lit-BM-17, SPIKE; PMID 36883282, 14602875, 14699129, 15961401, 17129783, 20944740, 26496610, 33961781, 35271311, 25416956, 20360068]; Psmc2 [HPRD, Lit-BM-17; PMID 9295362]; Rb1 [ELM, HPRD, SPIKE; PMID 10779342, 18455984, 10409732, 16189514]; Rufy4 [HINT, HuRI, IntAct; PMID 33961781, 25416956, 29892012, 32296183]; Sgf29 [HINT, HuRI, IntAct; PMID 33961781, 25416956, 32296183]; Spc24 [HINT, SPIKE; PMID 14699129, 15961401, 26496610, 33961781, 17145710]; Spc25 [HINT, HPRD, IntAct, SPIKE; PMID 14699129, 15961401, 33961781, 25416956, 17145710]; Tfip11 [HuRI, IntAct; PMID 25416956, 32296183]; Tnip1 [HuRI, IntAct; PMID 25416956, 29892012, 31515488, 32296183]; Tom1l1 [HPRD, SPIKE; PMID 16169070]; Ushbp1 [HPRD, HuRI, IntAct, SPIKE; PMID 16189514, 32296183, 16713569]; Washc3 [HuRI, IntAct; PMID 16189514, 25416956, 29892012, 31515488, 32296183]; Zwint [HINT, HPRD, IntAct, SPIKE; PMID 16732327, 26496610, 33961781, 25416956, 17145710]